Organism: Cucumis sativus L.
Source: MapMan bin assignment (PLAZA 5.0)

Genes assigned to this bin (1):
- CsaV3_3G017320

MapMan bin: Protein translocation > chloroplast > thylakoid membrane Tat translocation system > component HCF106
Identifier: 23.1.6.3
Parent bin: Protein translocation > chloroplast > thylakoid membrane Tat translocation system
